Glycine biosynthesis in Paramicrobacterium humi

Class: Amino-acid biosynthesis. Proteins placed by automatic annotation (unreviewed entries).

Sub-pathway: glycine from L-serine
Step 1 of 1: glycine hydroxymethyltransferase (EC 2.1.2.1). Genes: glyA (SAMN04489806_0303, A0A1H4IV89)
  (6R)-5,10-methylene-5,6,7,8-tetrahydrofolate + glycine + H2O = (6S)-5,6,7,8-tetrahydrofolate + L-serine [RHEA:15481]
